# Glycerolipid metabolism - Shewanella bicestrii
KEGG pathway sbj00561
Organism: Shewanella bicestrii (Prokaryotes > Bacteria > other Gammaproteobacteria > Shewanella)
Derived from the reference map by orthology, which does not show that the pathway is active here.
Class: Metabolism > Lipid metabolism

Reactions:
* sn-Glycerol 3-phosphate => 1-Acyl-sn-glycerol 3-phosphate. sn-Glycerol 3-phosphate + Acyl-CoA <=> 1-Acyl-sn-glycerol 3-phosphate + CoA (R00851, EC 2.3.1.15). Catalysed by glycerol-3-phosphate O-acyltransferase: CF168_20125.
* 1-Acyl-sn-glycerol 3-phosphate => Phosphatidate. Phosphatidate + CoA <=> 1-Acyl-sn-glycerol 3-phosphate + Acyl-CoA (R02241, EC 2.3.1.51). Catalysed by 1-acyl-sn-glycerol-3-phosphate acyltransferase: CF168_18005.
* Glycerol => sn-Glycerol 3-phosphate. ATP + Glycerol <=> ADP + sn-Glycerol 3-phosphate (R00847, EC 2.7.1.30). Catalysed by glycerol kinase: glpK (CF168_01945).
* Acyl phosphate + sn-Glycerol 3-phosphate => 1-Acyl-sn-glycerol 3-phosphate. Acyl phosphate + sn-Glycerol 3-phosphate <=> 1-Acyl-sn-glycerol 3-phosphate + Orthophosphate (R12241, EC 2.3.1.275). Catalysed by acyl phosphate:glycerol-3-phosphate acyltransferase: CF168_05440.
* 1,2-Diacyl-sn-glycerol => Phosphatidate. ATP + 1,2-Diacyl-sn-glycerol <=> ADP + Phosphatidate (R02240, EC 2.7.1.107). Catalysed by diacylglycerol kinase (ATP): CF168_08995.
* D-Glycerate => 2-Phospho-D-glycerate. D-Glycerate + ATP <=> 2-Phospho-D-glycerate + ADP (R08572, EC 2.7.1.165). Catalysed by glycerate 2-kinase: CF168_07470.
* Glycerol <=> D-Glyceraldehyde. Glycerol + NADP+ <=> D-Glyceraldehyde + NADPH + H+ (R01041, EC 1.1.1.2). Catalysed by alcohol dehydrogenase (NADP+): CF168_09645, CF168_12265.
* Acyl-[acyl-carrier protein] => Acyl phosphate. Acyl-[acyl-carrier protein] + Orthophosphate <=> Acyl phosphate + Acyl-carrier protein (R12240, EC 2.3.1.274). Catalysed by phosphate acyltransferase: CF168_08090.
